One subsystem of EMBL GEMs Ileibacterium massiliense Marseille P3115, a genome-scale metabolic model of Ileibacterium massiliense Marseille P3115: 10 reactions and 7 genes.
The model file names no subsystems; reactions are grouped by the subsystem or pathway that their identifiers have in BiGG, VMH, KEGG or MetaCyc, so a group may be only a fragment of its pathway.

- L-Aspartate + ATP ⇌ 4-Phospho-L-aspartate + ADP in the cytosol. Aspartate kinase (EC 2.7.2.4), encoded by WP_071132763.1.
- L-Aspartate 4-semialdehyde + Nicotinamide adenine dinucleotide phosphate + Phosphate ⇌ 4-Phospho-L-aspartate + H+ + Nicotinamide adenine dinucleotide phosphate - reduced in the cytosol. Aspartate-semialdehyde dehydrogenase (EC 1.2.1.11), encoded by WP_071132762.1.
- L-Allo-threonine + Nicotinamide adenine dinucleotide phosphate ⇌ L-2-Amino-3-oxobutanoate + H+ + Nicotinamide adenine dinucleotide phosphate - reduced in the cytosol. L-allo-threonine dehydrogenase (EC 1.1.1.381), no gene assigned.
- L-Homoserine + Nicotinamide adenine dinucleotide phosphate ⇌ L-Aspartate 4-semialdehyde + H+ + Nicotinamide adenine dinucleotide phosphate - reduced in the cytosol. Homoserine dehydrogenase (NADPH) (EC 1.1.1.3), encoded by WP_083377431.1.
- ATP + L-Homoserine → ADP + H+ + O-Phospho-L-homoserine in the cytosol. Homoserine kinase (EC 2.7.1.39), encoded by WP_083377433.1.
- H2O + O-Phospho-L-homoserine → Phosphate + L-Threonine in the cytosol. Threonine synthase (EC 4.2.3.1), encoded by WP_083377432.1.
- H+ + L-Lysine → 1,5-Diaminopentane + CO2 in the cytosol. Lysine decarboxylase (EC 4.1.1.18), encoded by WP_071132481.1.
- H2O + N-Succinyl-LL-2,6-diaminoheptanedioate → LL-2,6-Diaminoheptanedioate + Succinate in the cytosol. Succinyl-diaminopimelate desuccinylase (EC 3.5.1.18), encoded by WP_071132013.1.
- 2-Oxoglutarate + N-Succinyl-LL-2,6-diaminoheptanedioate ⇌ L-Glutamate + N-Succinyl-2-L-amino-6-oxoheptanedioate in the cytosol. Succinyldiaminopimelate transaminase (EC 2.6.1.17), no gene assigned.
- H2O + Succinyl-CoA + 2,3,4,5-Tetrahydrodipicolinate → Coenzyme A + N-Succinyl-2-L-amino-6-oxoheptanedioate in the cytosol. Tetrahydrodipicolinate succinylase (EC 2.3.1.117), no gene assigned.

Subsystem: Threonine and Lysine Metabolism